Pathway: Citrate cycle (TCA cycle) - Sorangium cellulosum So0157-2
KEGG pathway scu00020
Organism: Sorangium cellulosum So0157-2 (Prokaryotes > Bacteria > Myxococcota > Sorangium)
Genes are placed on KEGG's reference pathway by orthology. The organism may not use every step.
Class: Metabolism > Carbohydrate metabolism

[Citrate cycle (TCA cycle, Krebs cycle) (module M00009, complete in this genome)]
1. Acetyl-CoA + Oxaloacetate <=> Citrate. Citrate + CoA <=> Acetyl-CoA + H2O + Oxaloacetate (R00351, EC 2.3.3.1). Catalysed by citrate synthase: SCE1572_10850, SCE1572_10855, gltA (SCE1572_48345).
2. Citrate <=> Isocitrate. Citrate <=> cis-Aconitate + H2O (R01325, EC 4.2.1.3). Catalysed by aconitate hydratase: SCE1572_47380, SCE1572_23575. Then: Isocitrate <=> cis-Aconitate + H2O (R01900, EC 4.2.1.3). Catalysed by aconitate hydratase: SCE1572_47380, SCE1572_23575. Alternatively: Citrate <=> Isocitrate (R01324, EC 4.2.1.3). Catalysed by aconitate hydratase: SCE1572_47380, SCE1572_23575.
3. Isocitrate => 2-Oxoglutarate. Isocitrate + NADP+ <=> Oxalosuccinate + NADPH + H+ (R01899, EC 1.1.1.42). Catalysed by isocitrate dehydrogenase: SCE1572_07450. Then: Oxalosuccinate <=> 2-Oxoglutarate + CO2 (R00268, EC 1.1.1.42). Catalysed by isocitrate dehydrogenase: SCE1572_07450. Alternatively: Isocitrate + NADP+ <=> 2-Oxoglutarate + CO2 + NADPH + H+ (R00267, EC 1.1.1.42). Catalysed by isocitrate dehydrogenase: SCE1572_07450. Alternatively: Isocitrate + NAD+ <=> 2-Oxoglutarate + CO2 + NADH + H+ (R00709, EC 1.1.1.41). Catalysed by isocitrate dehydrogenase (NAD+): SCE1572_34290, SCE1572_38080.
4. 2-Oxoglutarate + Enzyme N6-(lipoyl)lysine => [Dihydrolipoyllysine-residue succinyltransferase] S-succinyldihydrolipoyllysine. 2-Oxoglutarate + Thiamin diphosphate <=> 3-Carboxy-1-hydroxypropyl-ThPP + CO2 (R00621, EC 1.2.4.2). Catalysed by 2-oxoglutarate dehydrogenase E1 component: SCE1572_33890. Then: 3-Carboxy-1-hydroxypropyl-ThPP + Enzyme N6-(lipoyl)lysine <=> [Dihydrolipoyllysine-residue succinyltransferase] S-succinyldihydrolipoyllysine + Thiamin diphosphate (R03316, EC 1.2.4.2). Catalysed by 2-oxoglutarate dehydrogenase E1 component: SCE1572_33890. Alternatively: 2-Oxoglutarate + Enzyme N6-(lipoyl)lysine <=> [Dihydrolipoyllysine-residue succinyltransferase] S-succinyldihydrolipoyllysine + CO2 (R01700, EC 1.2.4.2). Catalysed by 2-oxoglutarate dehydrogenase E1 component: SCE1572_33890.
5. [Dihydrolipoyllysine-residue succinyltransferase] S-succinyldihydrolipoyllysine <=> Succinyl-CoA + Enzyme N6-(dihydrolipoyl)lysine. Succinyl-CoA + Enzyme N6-(dihydrolipoyl)lysine <=> CoA + [Dihydrolipoyllysine-residue succinyltransferase] S-succinyldihydrolipoyllysine (R02570, EC 2.3.1.61). Catalysed by 2-oxoglutarate dehydrogenase E2 component (dihydrolipoamide succinyltransferase): SCE1572_39080.
6. Enzyme N6-(dihydrolipoyl)lysine <=> Enzyme N6-(lipoyl)lysine. Enzyme N6-(dihydrolipoyl)lysine + NAD+ <=> Enzyme N6-(lipoyl)lysine + NADH + H+ (R07618, EC 1.8.1.4). Catalysed by dihydrolipoyl dehydrogenase: SCE1572_45975.
7. Succinyl-CoA <=> Succinate. ATP + Succinate + CoA <=> ADP + Orthophosphate + Succinyl-CoA (R00405, EC 6.2.1.5). Catalysed by succinyl-CoA synthetase alpha subunit: SCE1572_51650; succinyl-CoA synthetase beta subunit: sucC (SCE1572_51655).
8. Succinate <=> Fumarate. Quinone + Succinate <=> Hydroquinone + Fumarate (R02164, EC 1.3.5.1). Catalysed by succinate dehydrogenase flavoprotein subunit: sdhA (SCE1572_38905), sdhA (SCE1572_48440); succinate dehydrogenase iron-sulfur subunit: SCE1572_38910, sdhB (SCE1572_48445); succinate dehydrogenase cytochrome b subunit: SCE1572_38900, SCE1572_48435.
9. Fumarate <=> (S)-Malate. (S)-Malate <=> Fumarate + H2O (R01082, EC 4.2.1.2). Catalysed by fumarate hydratase, class I: SCE1572_02750; fumarate hydratase, class II: fumC (SCE1572_51595).
10. (S)-Malate <=> Oxaloacetate. (S)-Malate + NAD+ <=> Oxaloacetate + NADH + H+ (R00342, EC 1.1.1.37). Catalysed by malate dehydrogenase: SCE1572_07600.

[Pyruvate oxidation, pyruvate => acetyl-CoA (module M00307, complete in this genome)]
1. Pyruvate + Thiamin diphosphate => 2-(alpha-Hydroxyethyl)thiamine diphosphate. Pyruvate + Thiamin diphosphate <=> 2-(alpha-Hydroxyethyl)thiamine diphosphate + CO2 (R00014, EC 1.2.4.1). Catalysed by pyruvate dehydrogenase E1 component subunit alpha: SCE1572_22850, SCE1572_36815, SCE1572_45980, SCE1572_10010; pyruvate dehydrogenase E1 component subunit beta: SCE1572_22855, SCE1572_36835, SCE1572_10005.
2. 2-(alpha-Hydroxyethyl)thiamine diphosphate + Enzyme N6-(lipoyl)lysine <=> [Dihydrolipoyllysine-residue acetyltransferase] S-acetyldihydrolipoyllysine + Thiamin diphosphate (R03270, EC 1.2.4.1). Catalysed by pyruvate dehydrogenase E1 component subunit alpha: SCE1572_22850, SCE1572_36815, SCE1572_45980, SCE1572_10010; pyruvate dehydrogenase E1 component subunit beta: SCE1572_22855, SCE1572_36835, SCE1572_10005.
3. [Dihydrolipoyllysine-residue acetyltransferase] S-acetyldihydrolipoyllysine <=> Acetyl-CoA + Enzyme N6-(dihydrolipoyl)lysine. Acetyl-CoA + Enzyme N6-(dihydrolipoyl)lysine <=> CoA + [Dihydrolipoyllysine-residue acetyltransferase] S-acetyldihydrolipoyllysine (R02569, EC 2.3.1.12). Catalysed by pyruvate dehydrogenase E2 component (dihydrolipoyllysine-residue acetyltransferase): SCE1572_22860, SCE1572_36840, SCE1572_10000.
* Alternative to steps 1-3: Pyruvate => Acetyl-CoA. Pyruvate + CoA + NAD+ <=> Acetyl-CoA + CO2 + NADH + H+ (R00209, EC 1.2.1.104). Catalysed by pyruvate dehydrogenase E1 component subunit alpha: SCE1572_22850, SCE1572_36815, SCE1572_45980, SCE1572_10010; pyruvate dehydrogenase E1 component subunit beta: SCE1572_22855, SCE1572_36835, SCE1572_10005; dihydrolipoyl dehydrogenase: SCE1572_45975; pyruvate dehydrogenase E2 component (dihydrolipoyllysine-residue acetyltransferase): SCE1572_22860, SCE1572_36840, SCE1572_10000.
4. Enzyme N6-(dihydrolipoyl)lysine <=> Enzyme N6-(lipoyl)lysine. Reaction R07618 (SCE1572_45975), as in step 6 of module M00009.

[Further reactions]
* Oxaloacetate => Phosphoenolpyruvate. GTP + Oxaloacetate <=> GDP + Phosphoenolpyruvate + CO2 (R00431, EC 4.1.1.32). Catalysed by phosphoenolpyruvate carboxykinase (GTP): SCE1572_18270, SCE1572_25460.
* Oxaloacetate => Phosphoenolpyruvate. ITP + Oxaloacetate <=> IDP + Phosphoenolpyruvate + CO2 (R00726, EC 4.1.1.32). Catalysed by phosphoenolpyruvate carboxykinase (GTP): SCE1572_18270, SCE1572_25460.

[Modules complete in this genome]
* Citrate cycle, first carbon oxidation, oxaloacetate => 2-oxoglutarate (M00010)
* Citrate cycle, second carbon oxidation, 2-oxoglutarate => oxaloacetate (M00011)
* Gluconeogenesis, oxaloacetate => fructose-6P (M00003)
* Citrate cycle (TCA cycle, Krebs cycle) (M00009)
* Pyruvate oxidation, pyruvate => acetyl-CoA (M00307)
